A KEGG organism pathway
Organism: Methanoculleus submarinus (Prokaryotes > Archaea > Methanobacteriota > Methanoculleus)
Genes are placed on KEGG's reference pathway by orthology. The organism may not use every step.

## Reactions
- D-Alanine => D-Alanyl-D-alanine. ATP + 2 D-Alanine <=> ADP + Orthophosphate + D-Alanyl-D-alanine (R01150, EC 6.3.2.4). Catalysed by D-alanine-D-alanine ligase: OH143_09995.
- D-Glutamine => D-Glutamate. D-Glutamine + H2O <=> D-Glutamate + Ammonia (R01579, EC 3.5.1.2). Catalysed by phosphoribosylformylglycinamidine synthase subunit PurQ / glutaminase: OH143_02350, OH143_03455.
- LL-2,6-Diaminoheptanedioate <=> meso-2,6-Diaminoheptanedioate (R02735, EC 5.1.1.7). Catalysed by diaminopimelate epimerase: dapF (OH143_05085).
- meso-2,6-Diaminoheptanedioate => L-Lysine. meso-2,6-Diaminoheptanedioate <=> L-Lysine + CO2 (R00451, EC 4.1.1.20). Catalysed by diaminopimelate decarboxylase: lysA (OH143_03835).

This pathway is D-Amino acid metabolism - Methanoculleus submarinus.
KEGG pathway msum00470
Class: Metabolism > Metabolism of other amino acids
